A KEGG organism pathway
Organism: Thiothrix winogradskyi (Prokaryotes > Bacteria > other Gammaproteobacteria > Thiothrix)
The steps and any description are KEGG's general ones. This genome's genes are matched to them by orthology.

Genes
  L2Y54_14730: ATP-binding protein [K13924; EC 2.1.1.80, 3.1.1.61]

Name of this pathway: Bacterial chemotaxis - Thiothrix winogradskyi
KEGG pathway twn02030
Class: Cellular Processes > Cell motility
